Organism: Ostreococcus lucimarinus
Source: MapMan bin assignment (Mercator4 X4, Ensembl Plants 39)

Genes assigned to this bin (1):
- OSTLU_37354 (hypothetical protein)

MapMan bin: RNA biosynthesis > organelle machineries > RNA polymerase activities > plastid-encoded RNA polymerase (PEP) complex > essentiell co-factors > PAP10/TrxZ component
Identifier: 15.9.1.2.2.10
Parent bin: RNA biosynthesis > organelle machineries > RNA polymerase activities > plastid-encoded RNA polymerase (PEP) complex > essentiell co-factors
